Organism: Durio zibethinus
Source: MapMan bin assignment (PLAZA 5.0)

Genes assigned to this bin (1):
- Duzib084G0641

MapMan bin: Protein biosynthesis > ribosome biogenesis > large ribosomal subunit (LSU) > LSU processome > pre-60S ribosomal subunit nuclear assembly > assembly factor (EBP2)
Identifier: 17.1.2.2.1.5
Parent bin: Protein biosynthesis > ribosome biogenesis > large ribosomal subunit (LSU) > LSU processome > pre-60S ribosomal subunit nuclear assembly
